Taf12
Organism: Mus musculus (translated from human by orthology)
Modification: acetylation
Protein name: Transcription initiation factor TFIID subunit 12

Substrates and sites (the sources may list a subunit or partner of the modifying enzyme):
H3-3a; H3-3b: Lys10 [SIGNOR; PMID 34811519]; Lys15 [SIGNOR; PMID 34811519]
H3c1; H3c8; H3c10; H3c11: Lys10 [SIGNOR; PMID 34811519]; Lys15 [SIGNOR; PMID 34811519]
H3c2; H3c3; H3c4; H3c6; H3c7; H3c13; H3c14; H3c15: Lys10 [SIGNOR; PMID 34811519]; Lys15 [SIGNOR; PMID 34811519]